A KEGG organism pathway
Organism: Thermocrinis ruber (Prokaryotes > Bacteria > Aquificota > Thermocrinis)
Genes are placed on KEGG's reference pathway by orthology. The organism may not use every step.

Reaction sequence 1 (genes listed for only part of it)
Step 1: D-Glucose 1-phosphate => UDP-glucose. UTP + D-Glucose 1-phosphate <=> Diphosphate + UDP-glucose (R00289, EC 2.7.7.9). Catalysed by UTP--glucose-1-phosphate uridylyltransferase: THERU_07770.
Step 2: UDP-glucose => Amylose. Reaction R00292. No gene is listed for this step.
Step 3: From the substrate of step 1: D-Glucose 1-phosphate => ADP-glucose. Reaction R00948. No gene is listed for this step.
Step 4: ADP-glucose => Amylose. ADP-glucose + Amylose <=> ADP + Amylose (R02421, EC 2.4.1.21). Catalysed by starch synthase: THERU_00955.
Step 5: Amylose <=> Starch (R02110, EC 2.4.1.18). Catalysed by 1,4-alpha-glucan branching enzyme: THERU_01880.

Further reactions
* Starch => D-Glucose 1-phosphate. Starch + Orthophosphate <=> Amylose + D-Glucose 1-phosphate (R02111, EC 2.4.1.1). Catalysed by glycogen phosphorylase: THERU_01000; 4-alpha-glucanotransferase: THERU_07405.
* D-Glucose 6-phosphate <=> D-Fructose 6-phosphate (R00771, EC 5.3.1.9). Catalysed by glucose/mannose-6-phosphate isomerase: THERU_00250.
* Maltose => D-Glucose + Amylose. Amylose + n D-Glucose <=> n Maltose (R05196, EC 2.4.1.25). Catalysed by 4-alpha-glucanotransferase: THERU_07405.

Compounds on the reference map, across all species
UDP-glucose; D-Glucose; D-Fructose 6-phosphate; Sucrose; D-Glucose 6-phosphate; D-Fructose; D-Glucose 1-phosphate; Cellobiose; Maltose; Isomaltose; Starch; Dextran; GDP-glucose; ADP-glucose; CDP-glucose; beta-D-Glucose 1-phosphate; alpha,alpha'-Trehalose 6-phosphate; Amylose; Dextrin; Cellulose; beta-D-Glucoside; 1,3-beta-D-Glucan; Cyclomaltodextrin; alpha,alpha-Trehalose; alpha-D-Glucose 1,6-bisphosphate; Levanbiose; Cellodextrin; Maltodextrin; Sucrose 6'-phosphate; Maltose 6'-phosphate; (2,1-beta-D-Fructosyl)n; 6-Phospho-beta-D-glucosyl-(1,4)-D-glucose; 3-Ketosucrose; Levan; 1-alpha-D-[(1->4)-alpha-D-Glucosyl](n-1)-alpha-D-glucopyranoside; Sucrose 6-phosphate; alpha-Maltose 1-phosphate

This pathway is Starch and sucrose metabolism - Thermocrinis ruber.
KEGG pathway trd00500
Class: Metabolism > Carbohydrate metabolism

Related pathways
* Glycolysis / Gluconeogenesis; Amino sugar and nucleotide sugar metabolism
